Organism: Junco hyemalis. Proteins placed by automatic annotation (unreviewed entries).

Member: phosphatidylinositol N-acetylglucosaminyltransferase (EC 2.4.1.198). Genes: ENSJHYG00000007591.1 (A0A8C5IXU8)
  a 1,2-diacyl-sn-glycero-3-phospho-(1D-myo-inositol) + UDP-N-acetyl-alpha-D-glucosamine = a 6-(N-acetyl-alpha-D-glucosaminyl)-1-(1,2-diacyl-sn-glycero-3-phospho)-1D-myo-inositol + UDP + H(+) [RHEA:14789]
Other members. Genes: ENSJHYG00000003719.1 (A0A8C5IHM6), ENSJHYG00000002203.1 (A0A8C5IJ48), ENSJHYG00000004265.1 (A0A8C5IJ92), ENSJHYG00000003793.1 (A0A8C5IJF6), ENSJHYG00000005579.1 (A0A8C5ISX6), ENSJHYG00000006343.1 (A0A8C5IVS9), ENSJHYG00000008912.1 (A0A8C5IZ59), ENSJHYG00000007994.1 (A0A8C5J0N8), ENSJHYG00000011201.1 (A0A8C5J618), ENSJHYG00000013251.1 (A0A8C5JC25), ENSJHYG00000014866.1 (A0A8C5JM52), ENSJHYG00000017047.1 (A0A8C5JT50), ENSJHYG00000003435.1 (A0A8C5NJN4), ENSJHYG00000017048.1 (A0A8C5NSX9)

Pathway: glycosylphosphatidylinositol-anchor biosynthesis (glycolipid biosynthesis) in Junco hyemalis.
